L-tryptophan biosynthesis in Kwoniella mangroviensis CBS 10435

Class: Amino-acid biosynthesis. Proteins placed by automatic annotation (unreviewed entries).

Sub-pathway: L-tryptophan from chorismate
Step 4 of 5: indole-3-glycerol-phosphate synthase (EC 4.1.1.48); phosphoribosylanthranilate isomerase (EC 5.3.1.24); anthranilate synthase (EC 4.1.3.27). Genes: L486_00490 (A0A1B9IZ91)
  1-(2-carboxyphenylamino)-1-deoxy-D-ribulose 5-phosphate + H(+) = (1S,2R)-1-C-(indol-3-yl)glycerol 3-phosphate + CO2 + H2O [RHEA:23476]
  N-(5-phospho-beta-D-ribosyl)anthranilate = 1-(2-carboxyphenylamino)-1-deoxy-D-ribulose 5-phosphate [RHEA:21540]
  chorismate + L-glutamine = anthranilate + pyruvate + L-glutamate + H(+) [RHEA:21732]
Step 5 of 5: tryptophan synthase (EC 4.2.1.20). Genes: L486_07919 (A0A1B9IGY3)
  (1S,2R)-1-C-(indol-3-yl)glycerol 3-phosphate + L-serine = D-glyceraldehyde 3-phosphate + L-tryptophan + H2O [RHEA:10532]
